Selenocompound metabolism - Castellaniella defragrans
KEGG pathway cdn00450
Organism: Castellaniella defragrans (Prokaryotes > Bacteria > Betaproteobacteria > Castellaniella)
The steps and any description are KEGG's general ones. This genome's genes are matched to them by orthology.
Class: Metabolism > Metabolism of other amino acids

[Reactions]
L-Selenocysteine => L-Alanine + Hydrogen selenide. L-Selenocysteine + Reduced acceptor <=> Hydrogen selenide + L-Alanine + Acceptor (R03599, EC 4.4.1.16). Catalysed by cysteine desulfurase / selenocysteine lyase: BN940_09066.
Hydrogen selenide => Selenophosphoric acid. ATP + Hydrogen selenide + H2O <=> AMP + Selenophosphoric acid + Orthophosphate (R03595, EC 2.7.9.3). Catalysed by selenide, water dikinase: BN940_07591.
Selenate => Adenylyl selenate. ATP + Selenate <=> Diphosphate + Adenylyl selenate (R04929, EC 2.7.7.4). Catalysed by sulfate adenylyltransferase subunit 1: BN940_03101; sulfate adenylyltransferase subunit 2: BN940_03096.
L-Selenocystathionine => Selenohomocysteine. L-Selenocystathionine + H2O <=> Selenohomocysteine + Ammonia + Pyruvate (R04941, EC 4.4.1.13). Catalysed by cysteine-S-conjugate beta-lyase: BN940_01531.
Selenohomocysteine => L-Selenomethionine. Selenohomocysteine + 5-Methyltetrahydropteroyltri-L-glutamate <=> L-Selenomethionine + Tetrahydropteroyltri-L-glutamate (R09365, EC 2.1.1.13, 2.1.1.14). Catalysed by 5-methyltetrahydrofolate--homocysteine methyltransferase: BN940_03551; 5-methyltetrahydropteroyltriglutamate--homocysteine methyltransferase: BN940_09501.
L-Selenomethionine => Selenomethionyl-tRNA(Met). ATP + L-Selenomethionine + tRNA(Met) <=> AMP + Diphosphate + Selenomethionyl-tRNA(Met) (R04773, EC 6.1.1.10). Catalysed by methionyl-tRNA synthetase: BN940_15256.
Selenite => Hydrogen selenide. Hydrogen selenide + 3 NADP+ + 3 H2O <=> Selenite + 3 NADPH + 5 H+ (R03596, EC 1.8.1.9). Catalysed by thioredoxin reductase (NADPH): BN940_06881.
Methylselenic acid => Methaneselenol. 2 NADPH + 2 H+ + Methylselenic acid <=> 2 NADP+ + 2 H2O + Methaneselenol (R09372, EC 1.8.1.9). Catalysed by thioredoxin reductase (NADPH): BN940_06881.
